One subsystem of EMBL GEMs Rickettsia felis URRWXCal2 URRWXCal2 California 2, a genome-scale metabolic model of Rickettsia felis URRWXCal2 URRWXCal2 California 2: 5 reactions and 1 gene.
The model file names no subsystems; reactions are grouped by the subsystem or pathway that their identifiers have in BiGG, VMH, KEGG or MetaCyc, so a group may be only a fragment of its pathway.

- H+ + Nicotinamide adenine dinucleotide phosphate - reduced + O2 + Palmitoyl-CoA (n-C16:0CoA) → 2 H2O + Hexadecenoyl-CoA (n-C16:1CoA) + Nicotinamide adenine dinucleotide phosphate in the cytosol. Palmitoyl CoA desaturase  n C160CoA   n C161CoA (EC 1.14.19.1), encoded by WP_011270498.1.
- ATP + 9 Coenzyme A + 7 Flavin adenine dinucleotide oxidized + 8 H2O + 8 Nicotinamide adenine dinucleotide + Octadecenoate (n-C18:1) → 9 Acetyl-CoA + AMP + 7 Flavin adenine dinucleotide reduced + 8 H+ + 8 Nicotinamide adenine dinucleotide - reduced + Diphosphate in the cytosol. FAO10, no gene assigned.
- H2O + Phosphatidylethanolamine (dihexadecanoyl, n-C16:0) → 2-Acyl-sn-glycero-3-phosphoethanolamine (n-C16:0) + H+ + Hexadecanoate (n-C16:0) in the cytosol. PLIPA1E160 (EC 3.1.1.32), no gene assigned.
- H2O + Phosphatidylethanolamine (dioctadecanoyl, n-C18:0) → 2-Acyl-sn-glycero-3-phosphoethanolamine (n-C18:0) + H+ + Octadecanoate (n-C18:0) in the cytosol. PLIPA1E180 (EC 3.1.1.32), no gene assigned.
- 3 H+ + Malonyl-CoA + 2 Nicotinamide adenine dinucleotide phosphate - reduced + Octadecanoate (n-C18:0) → CO2 + Coenzyme A + H2O + 2 Nicotinamide adenine dinucleotide phosphate + Arachidic acid in the cytosol. FAS200, no gene assigned.

Subsystem: Fatty Acid Metabolism